GMP biosynthesis via salvage pathway in Marinomonas aquiplantarum

Class: Purine metabolism. Proteins placed by automatic annotation (unreviewed entries).

Sub-pathway: GMP from guanine
Step 1 of 1: hypoxanthine phosphoribosyltransferase (EC 2.4.2.8); xanthine phosphoribosyltransferase (EC 2.4.2.22). Genes: gpt (DFP76_109125, A0A366CWL0)
  GMP + diphosphate = guanine + 5-phospho-alpha-D-ribose 1-diphosphate [RHEA:25424]
  IMP + diphosphate = hypoxanthine + 5-phospho-alpha-D-ribose 1-diphosphate [RHEA:17973]
  XMP + diphosphate = xanthine + 5-phospho-alpha-D-ribose 1-diphosphate [RHEA:10800]

Not placed at a step:
Member: inosine kinase (EC 2.7.1.73). Genes: gsk (DFP76_11330, A0A366CTE1)
  inosine + ATP = IMP + ADP + H(+) [RHEA:21140]
  guanosine + ATP = GMP + ADP + H(+) [RHEA:27710]
